RNA polymerase in Candidatus Trichorickettsia mobilis

Genome GCF_963422225.1 (Alphaproteobacteria); 6 of 16 orthologous groups present.

- RpoA, DNA-directed RNA polymerase, alpha subunit/40 kD subunit (COG0202): R2I74_RS07470 (WP_316355030.1, 335 aa)
- RpoB, DNA-directed RNA polymerase, beta subunit/140 kD subunit (COG0085): R2I74_RS03240 (WP_316353946.1, 1367 aa)
- RpoC, DNA-directed RNA polymerase, beta' subunit/160 kD subunit (COG0086): R2I74_RS03235 (WP_316353945.1, 1384 aa)
- RpoD, DNA-directed RNA polymerase, sigma subunit (sigma70/sigma32) (COG0568): R2I74_RS00170 (WP_316353029.1, 290 aa), R2I74_RS00195 (WP_316353037.1, 630 aa)
- RpoN, DNA-directed RNA polymerase specialized sigma subunit, sigma54 homolog (COG1508): R2I74_RS07710 (WP_316355098.1, 448 aa)
- RpoZ, DNA-directed RNA polymerase, subunit K/omega (COG1758): R2I74_RS04840 (WP_316354222.1, 134 aa)
Not found in this genome: RpoE (COG1595), RpoE (COG3343), RpoEps (COG5503), RpoF (COG1460), FliA (COG1191), RPB5 (COG2012), RPB7 (COG1095), RPB9 (COG1594), RPB11 (COG1761), RPC10 (COG1996)
